Selenocysteinyl-tRNA(Sec) biosynthesis in Pseudideonella sakaiensis

Class: Aminoacyl-tRNA biosynthesis. Proteins placed by automatic annotation (unreviewed entries).

Sub-pathway: L-seryl-tRNA(Sec) from L-serine and tRNA(Sec)
Step 1 of 1: serine--tRNA ligase (EC 6.1.1.11). Genes: serS (ISF6_4221, A0A0K8P5Y8)
  tRNA(Ser) + L-serine + ATP = L-seryl-tRNA(Ser) + AMP + diphosphate + H(+) [RHEA:12292]
  tRNA(Sec) + L-serine + ATP = L-seryl-tRNA(Sec) + AMP + diphosphate + H(+) [RHEA:42580]

Sub-pathway: selenocysteinyl-tRNA(Sec) from L-seryl-tRNA(Sec) (bacterial route)
Step 1 of 1: L-seryl-tRNA(Sec) selenium transferase (EC 2.9.1.1). Genes: selA (ISF6_0986, A0A0K8NTJ1)
  L-seryl-tRNA(Sec) + selenophosphate + H(+) = L-selenocysteinyl-tRNA(Sec) + phosphate [RHEA:22728]
